Virion - Lassa virus and SFTS virus - Oncorhynchus gorbuscha (pink salmon)
KEGG pathway ogo03273
Organism: Oncorhynchus gorbuscha (pink salmon) (Eukaryotes > Animals > Fishes > other Teleostei)
Projected from a reference pathway through KEGG orthologs, so not all of it need apply to this organism.
Class: Genetic Information Processing > Information processing in viruses

Genes
- 124045620: dystroglycan 1-like [K06265]
- tfr1b (123991295): transferrin receptor 1b isoform X1 [K06503]
- 124039536: transferrin receptor protein 1-like isoform X1 [K06503]
- 124042145: transferrin receptor protein 1-like [K06503]
- 123993538: lysosome-associated membrane glycoprotein 2-like isoform X1 [K06528]
- lamp2 (124010489): lysosome-associated membrane glycoprotein 2 isoform X1 [K06528]
- 124024839: LOW QUALITY PROTEIN: lysosome-associated membrane glycoprotein 1-like [K06528]
- 124026379: lysosome-associated membrane glycoprotein 1-like [K06528]
- 124027392: lysosome-associated membrane glycoprotein 1-like [K06528]
- 124044211: lysosome-associated membrane glycoprotein 1-like [K06528]
- 124044284: lysosome-associated membrane glycoprotein 1-like [K06528]
- 123999132: myosin-10-like isoform X1 [K10352]
- 124000315: myosin-9-like isoform X1 [K10352]
- 124002572: myosin-11-like isoform X1 [K10352]
- 124002631: myosin-9-like isoform X1 [K10352]
- 124003499: myosin-10-like isoform X1 [K10352]
- 124015054: myosin-10-like isoform X1 [K10352]
- 124015162: myosin-9-like isoform X1 [K10352]
- 124015191: myosin-10 isoform X1 [K10352]
- 124015227: LOW QUALITY PROTEIN: myosin-11-like [K10352]
- 124015988: myosin-9-like isoform X1 [K10352]
- 124020271: LOW QUALITY PROTEIN: myosin-11-like [K10352]
- 123990581: LOW QUALITY PROTEIN: protocadherin-1-like [K16498]
- 123993584: protocadherin-1-like isoform X1 [K16498]
- 123993689: protocadherin-20-like [K16498]
- 123993753: protocadherin-11 X-linked-like [K16498]
- 124000473: protocadherin-1-like [K16498]
- 124007690: protocadherin-7-like isoform X1 [K16498]
- 124011326: LOW QUALITY PROTEIN: protocadherin-9-like [K16498]
- 124011550: protocadherin-11 X-linked-like [K16498]
- pcdh7a (124013339): protocadherin-7 [K16498]
- 124013910: protocadherin-7-like [K16498]
- 124022365: LOW QUALITY PROTEIN: protocadherin-20-like [K16498]
- 124025635: LOW QUALITY PROTEIN: protocadherin-9-like [K16498]
- 124027203: protocadherin-20-like [K16498]
